Organism: Oryza punctata
Source: PlantRegMap (part 2 of 2)
Method: promoter scan with the factor's binding motif, no further support

Genes with the motif in their promoter, continued:
OPUNC09G14220 OPUNC03G10580 EPlOPUG00000003759 EPlOPUG00000000116 OPUNC05G02500 OPUNC12G13610 OPUNC04G25350 OPUNC10G10040 OPUNC03G05000 EPlOPUG00000001862 OPUNC02G25920 EPlOPUG00000003085 OPUNC11G02140 OPUNC03G09310 OPUNC04G21440 EPlOPUG00000003615 OPUNC03G25170 OPUNC10G10310 OPUNC01G13100 OPUNC01G20330 OPUNC02G27020 OPUNC03G07760 OPUNC01G28980 OPUNC11G19400 OPUNC08G08320
OPUNC09G02060 EPlOPUG00000000828 OPUNC09G06280 OPUNC05G06360 OPUNC04G10130 OPUNC10G00160 OPUNC01G03490 OPUNC01G31150 OPUNC04G03770 EPlOPUG00000000910 OPUNC01G37470 OPUNC10G09080 OPUNC04G03360 EPlOPUG00000000456 OPUNC02G15680 OPUNC01G33430 OPUNC06G00560 OPUNC06G15970 EPlOPUG00000002787 OPUNC08G02970 OPUNC12G10110 OPUNC05G15330 EPlOPUG00000005032 OPUNC06G13120 OPUNC05G13620
OPUNC01G31100 EPlOPUG00000000693 OPUNC01G43950 OPUNC12G00100 EPlOPUG00000002588 EPlOPUG00000002965 OPUNC02G11860 OPUNC01G09370 OPUNC06G07190 OPUNC04G16070 OPUNC05G06730 OPUNC11G07300 OPUNC09G18310 OPUNC03G24030 OPUNC01G35800 EPlOPUG00000002161 OPUNC01G21740 OPUNC07G24390 OPUNC08G09290 OPUNC11G13840 OPUNC12G04270 OPUNC07G18050 EPlOPUG00000003570 OPUNC12G16320 OPUNC03G21550
EPlOPUG00000003825 OPUNC12G09130 OPUNC07G11350 EPlOPUG00000004893 EPlOPUG00000002230 OPUNC03G05640 EPlOPUG00000004421 OPUNC09G14010 OPUNC03G05790 OPUNC04G05800 OPUNC09G04200 OPUNC11G11080 EPlOPUG00000005187 OPUNC08G01050 OPUNC08G00050 OPUNC05G19610 OPUNC12G14270 OPUNC01G37900 OPUNC02G25730 OPUNC12G05730 EPlOPUG00000003954 EPlOPUG00000002190 OPUNC05G19410 OPUNC07G13870 OPUNC07G09080
OPUNC10G02510 OPUNC03G26450 OPUNC03G28910 LSM5 OPUNC12G06930 OPUNC08G06210 OPUNC01G32530 OPUNC03G10750 OPUNC01G00490 OPUNC11G02090 OPUNC03G29570 OPUNC04G19570 EPlOPUG00000004432 OPUNC08G05550 OPUNC03G07660 OPUNC03G21500 OPUNC12G07260 OPUNC05G12760 OPUNC08G02860 OPUNC12G17630 OPUNC12G05940 EPlOPUG00000000475 EPlOPUG00000004226 OPUNC10G13120 OPUNC12G03600
OPUNC02G27760 OPUNC05G12290 OPUNC07G00290 OPUNC08G10340 OPUNC11G07630 EPlOPUG00000001528 OPUNC04G14610 OPUNC02G16470 EPlOPUG00000003666 OPUNC08G20820 OPUNC09G14510 EPlOPUG00000005169 OPUNC06G20780 OPUNC06G07450 EPlOPUG00000000638 OPUNC03G28260 OPUNC09G17260 OPUNC01G24610 OPUNC05G06580 OPUNC06G08520 OPUNC03G26480 OPUNC07G12200 OPUNC09G06870 EPlOPUG00000003210 OPUNC03G10440
OPUNC09G13310 OPUNC05G09670 EPlOPUG00000004417 CYP-1 EPlOPUG00000004959 OPUNC07G02220 EPlOPUG00000001592 EPlOPUG00000003397 OPUNC12G16180 OPUNC04G03260 OPUNC03G02700 EPlOPUG00000003193 EPlOPUG00000003623 OPUNC01G39580 OPUNC07G21700 OPUNC11G01800 EPlOPUG00000004929 OPUNC06G03060 OPUNC10G08480 OPUNC09G16660 OPUNC12G05750 OPUNC06G22060 OPUNC12G07880 EPlOPUG00000002002 OPUNC08G11670
OPUNC02G18000 OPUNC02G02360 EPlOPUG00000003073 EPlOPUG00000002073 OPUNC08G10590 OPUNC07G20080 OPUNC01G08490 OPUNC12G09620 OPUNC10G07890 OPUNC03G26280 EPlOPUG00000002242 EPlOPUG00000002006 OPUNC02G05160 OPUNC07G11870 EPlOPUG00000003628 OPUNC07G04780 OPUNC01G21760 OPUNC05G04510 OPUNC04G02690 EPlOPUG00000001604 OPUNC01G44820 OPUNC02G05930 OPUNC06G25580 OPUNC12G11570 OPUNC01G05260
EPlOPUG00000004695 OPUNC07G22610 OPUNC06G03440 OPUNC01G36940 OPUNC01G20790 OPUNC05G13090 OPUNC08G15230 EPlOPUG00000004883 OPUNC02G16550 OPUNC05G00920 EPlOPUG00000003312 OPUNC04G24670 OPUNC02G23430 OPUNC03G10780 OPUNC06G13400 OPUNC03G35650 OPUNC07G12340 EPlOPUG00000003068 OPUNC01G08570 OPUNC09G13410 OPUNC03G37340 OPUNC01G23710 OPUNC06G14030 OPUNC07G24990 OPUNC07G19570
EPlOPUG00000001861 OPUNC12G07390 OPUNC07G09510 OPUNC08G17930 OPUNC08G01530 OPUNC07G12020 OPUNC05G04330 EPlOPUG00000001435 OPUNC03G03380 OPUNC02G15070 OPUNC06G09170 OPUNC02G01930 EPlOPUG00000002908 OPUNC07G12940 OPUNC11G01560 OPUNC04G02820 OPUNC07G11860 OPUNC07G12820 EPlOPUG00000003764 OPUNC11G02450 OPUNC10G14420 EPlOPUG00000002322 EPlOPUG00000002172 OPUNC08G12400 OPUNC03G16890
OPUNC01G39520 OPUNC01G08620 OPUNC03G24360 OPUNC05G02560 OPUNC07G00420 OPUNC01G06610 EPlOPUG00000002485 OPUNC02G06510 OPUNC03G37010 OPUNC12G10620 OPUNC07G25320 OPUNC02G19800 EPlOPUG00000000851 OPUNC02G35300 OPUNC01G19840 OPUNC03G11810 EPlOPUG00000000913 OPUNC02G04450 EPlOPUG00000000482 OPUNC03G29880 OPUNC05G17510 OPUNC10G03280 OPUNC02G26320 OPUNC08G13970 OPUNC04G04040
OPUNC04G11590 OPUNC07G24880 OPUNC08G21980 EPlOPUG00000000885 EPlOPUG00000004882 OPUNC04G26950 OPUNC09G03950 OPUNC06G05610 OPUNC07G11110 OPUNC03G14250 OPUNC08G17310 OPUNC10G12200 OPUNC01G43920 OPUNC01G42880 MED10 OPUNC08G20890 EPlOPUG00000002184 OPUNC05G24650 OPUNC04G23250 OPUNC01G25160 OPUNC01G30870 OPUNC09G06600 EPlOPUG00000003238 OPUNC03G30490 OPUNC01G07970
OPUNC06G23810 EPlOPUG00000002822 OPUNC04G03110 EPlOPUG00000004319 OPUNC11G02720 OPUNC03G02780 OPUNC12G10820 OPUNC09G04270 OPUNC02G11640 OPUNC09G04440 OPUNC05G05400 EPlOPUG00000004351 OPUNC05G19400 OPUNC04G04320 OPUNC12G04020 OPUNC02G03090 OPUNC06G25800 OPUNC07G02790 OPUNC05G14910 OPUNC04G26010 EPlOPUG00000004377 OPUNC03G19340 OPUNC04G15270 OPUNC08G07080 OPUNC02G26500
OPUNC06G17040 OPUNC08G13200 OPUNC12G03900 OPUNC05G16070 EPlOPUG00000003587 EPlOPUG00000004799 OPUNC04G28360 OPUNC07G04150 OPUNC01G41100 OPUNC05G20070 OPUNC03G26660 OPUNC03G28890 OPUNC03G38000 OPUNC08G03080 OPUNC02G12100 OPUNC02G14110 OPUNC03G23030 OPUNC03G26340 OPUNC01G25640 OPUNC03G09520 OPUNC01G02290 OPUNC12G02640 OPUNC02G08990 OPUNC12G17610 EPlOPUG00000002729
OPUNC03G32870 OPUNC08G02800 OPUNC08G09620 EPlOPUG00000002681 OPUNC01G40570 EPlOPUG00000000491 OPUNC09G05890 OPUNC04G05120 OPUNC08G16130 OPUNC03G15770 OPUNC02G31270 OPUNC04G18520 EPlOPUG00000002187 OPUNC02G22690 OPUNC01G03000 OPUNC03G35020 OPUNC01G13740 OPUNC07G13680 OPUNC01G20010 EPlOPUG00000001009 EPlOPUG00000004734 OPUNC02G12160 OPUNC12G00010 OPUNC04G07990 OPUNC11G14060
OPUNC07G11070 OPUNC05G18250 OPUNC11G11900 OPUNC05G00620 OPUNC01G16150 OPUNC03G23460 EPlOPUG00000002630 OPUNC05G17750 OPUNC04G06600 OPUNC03G05060 OPUNC04G13030 OPUNC12G04740 EPlOPUG00000002424 OPUNC06G03390 OPUNC01G18510 OPUNC10G01340 OPUNC02G29110 EPlOPUG00000004960 EPlOPUG00000003092 OPUNC07G21730 OPUNC12G15090 OPUNC08G11540 OPUNC05G06370 OPUNC02G18780 EPlOPUG00000003110
OPUNC12G07270 OPUNC02G22350 EPlOPUG00000003920 OPUNC11G17640 PFP-ALPHA OPUNC01G08310 OPUNC02G12040 OPUNC07G15010 OPUNC06G16600 EPlOPUG00000004801 OPUNC07G03080 OPUNC01G06990 EPlOPUG00000002723 OPUNC03G21880 OPUNC06G07670 OPUNC12G15700 OPUNC09G03420 OPUNC04G16860 OPUNC03G19460 OPUNC02G06540 OPUNC08G21570 OPUNC01G36670 OPUNC04G24870 EPlOPUG00000000465 OPUNC12G07780
OPUNC11G20190 OPUNC08G09790 OPUNC09G17760 OPUNC07G24650 OPUNC10G02570 EPlOPUG00000004537 OPUNC02G07890 OPUNC07G11460 OPUNC03G29660 OPUNC11G11110 OPUNC05G05450 EPlOPUG00000000134 OPUNC02G26100 OPUNC11G19410 OPUNC03G25240 OPUNC04G17600 OPUNC02G00680 OPUNC09G15390 OPUNC03G24890 OPUNC01G36310 OPUNC02G00900 OPUNC02G01630 OPUNC03G22030 EPlOPUG00000004839 OPUNC07G07420
OPUNC02G03360 OPUNC03G18960 OPUNC06G01090 OPUNC09G02010 OPUNC10G11430 OPUNC05G11280 OPUNC04G24730 OPUNC10G03370 EPlOPUG00000002147 OPUNC12G11770 OPUNC06G06610 OPUNC12G18220 OPUNC02G01640 EPlOPUG00000004825 OPUNC05G04830 OPUNC01G16720 OPUNC05G04520 OPUNC03G22490 OPUNC04G11470 EPlOPUG00000003522 OPUNC09G16610 EPlOPUG00000004998 OPUNC06G15240 OPUNC03G31190 OPUNC03G37630
OPUNC11G05920 OPUNC11G16590 OPUNC05G19130 EPlOPUG00000004961 OPUNC09G18000 OPUNC04G12510 EPlOPUG00000001913 OPUNC06G17480 OPUNC06G09630 OPUNC05G02030 OPUNC03G34710 OPUNC05G03650 OPUNC03G20360 OPUNC07G11840 OPUNC09G14780 EPlOPUG00000000606 OPUNC05G19030 EPlOPUG00000000263 EPlOPUG00000004888 EPlOPUG00000000978 EPlOPUG00000000830 EPlOPUG00000000374 OPUNC02G18390 OPUNC06G03200 OPUNC03G20720
OPUNC02G15850 OPUNC01G00120 OPUNC09G07900 OPUNC12G03160 OPUNC02G17490 EPlOPUG00000004516 OPUNC01G00510 OPUNC01G11770 OPUNC06G21940 OPUNC05G14820 OPUNC01G33730 OPUNC09G10690 OPUNC07G04910 OPUNC03G04770 OPUNC07G25710 OPUNC03G12160 OPUNC04G20440 OPUNC08G06910 OPUNC09G18630 OPUNC04G23710 OPUNC04G15530 OPUNC08G18830 OPUNC07G11280 OPUNC05G01360 OPUNC01G06960
OPUNC02G13290 EPlOPUG00000004800 OPUNC10G13050 OPUNC12G05840 OPUNC07G15050 OPUNC01G18860 OPUNC06G03660 OPUNC02G28380 EPlOPUG00000004309 EPlOPUG00000003993 OPUNC03G21480 OPUNC01G11720 OPUNC11G03940 OPUNC06G23690 OPUNC09G01730 OPUNC05G01880 OPUNC11G07120 OPUNC08G11940 OPUNC01G19560 OPUNC06G16930 OPUNC06G00770 OPUNC11G03860 OPUNC01G43720 OPUNC05G24230 OPUNC08G12080
OPUNC11G14670 OPUNC05G24370 OPUNC06G16660 OPUNC09G06550 OPUNC04G19220 OPUNC01G28350 OPUNC05G03710 OPUNC10G03520 OPUNC05G19810 EPlOPUG00000003505 OPUNC05G00830 OPUNC05G22130 OPUNC05G07470 OPUNC05G23990 OPUNC10G17260 OPUNC10G09670 OPUNC10G00020 OPUNC04G07880 OPUNC06G02030 OPUNC12G05050 EPlOPUG00000001767 OPUNC03G32880 OPUNC03G30140 OPUNC06G01250 EPlOPUG00000000671
OPUNC02G23960 OPUNC06G12780 EPlOPUG00000003143 OPUNC05G06340 OPUNC11G17220 OPUNC02G20430 OPUNC08G02910 EPlOPUG00000003176 OPUNC04G00440 OPUNC01G10070 OPUNC06G19920 EPlOPUG00000003074 OPUNC08G09960 OPUNC02G26900 OPUNC12G18340 OPUNC11G12530 OPUNC06G10660 EPlOPUG00000002983 OPUNC03G27780 OPUNC08G01120 OPUNC04G03680 OPUNC06G19900 OPUNC07G23950 OPUNC09G01380 OPUNC05G22120
OPUNC12G16360 OPUNC03G11250 OPUNC07G21620 EPlOPUG00000001597 OPUNC06G09690 OPUNC05G17010 OPUNC05G03500 OPUNC03G14640 OPUNC09G10910 OPUNC11G08770 OPUNC01G39270 OPUNC03G10230 OPUNC09G03530 OPUNC04G04300 EPlOPUG00000005094 OPUNC04G28370 OPUNC01G15450 OPUNC03G05110 OPUNC10G18120 OPUNC08G07880 OPUNC01G40070 OPUNC03G18400 OPUNC08G21700 EPlOPUG00000000732 OPUNC09G13680
OPUNC06G06650 OPUNC10G00270 EPlOPUG00000002721 EPlOPUG00000001698 OPUNC03G26230 OPUNC07G11370 EPlOPUG00000003716 OPUNC07G00960 OPUNC10G04810 OPUNC02G35450 OPUNC03G19050 OPUNC08G21510 EPlOPUG00000001626 OPUNC01G39020 OPUNC06G24300 OPUNC06G01920 OPUNC07G01340 OPUNC12G08530 OPUNC12G11080 OPUNC08G02140 EPlOPUG00000001696 EPlOPUG00000002872 OPUNC07G16120 OPUNC12G13630 EPlOPUG00000002075
EPlOPUG00000001434 OPUNC12G00980 EPlOPUG00000004851 OPUNC04G15210 OPUNC01G20290 EPlOPUG00000003906 OPUNC03G29550 OPUNC09G04640 OPUNC05G09800 OPUNC05G11140 OPUNC10G11240 OPUNC06G04070 OPUNC10G17680 OPUNC09G06190 OPUNC06G21840 OPUNC05G21730 OPUNC08G02470 EPlOPUG00000004458 OPUNC05G02950 OPUNC01G38440 OPUNC10G17570 EPlOPUG00000003211 OPUNC02G01420 EPlOPUG00000002384 OPUNC02G26490
EPlOPUG00000001104 EPlOPUG00000004087 OPUNC02G20820 OPUNC10G00910 OPUNC05G05000 OPUNC10G04220 OPUNC01G02560 OPUNC09G01410 OPUNC02G16250 OPUNC05G05910 OPUNC02G06100 OPUNC08G19890 OPUNC12G15630 OPUNC12G03430 OPUNC07G10350 OPUNC03G25210 OPUNC07G13320 OPUNC07G12400 EPlOPUG00000003506 OPUNC12G17580 OPUNC03G28960 OPUNC10G08010 OPUNC08G05200 OPUNC04G07500 OPUNC04G06420
OPUNC02G22940 OPUNC07G12070 OPUNC02G07700 EPlOPUG00000003928 OPUNC03G23340 OPUNC12G18490 OPUNC04G16030 OPUNC05G03100 EPlOPUG00000004286 EPlOPUG00000002602 OPUNC07G03760 OPUNC09G08250 OPUNC05G06720 OPUNC07G12080 OPUNC03G14290 OPUNC02G31020 OPUNC01G22740 OPUNC01G10570 OPUNC01G23790 OPUNC06G08660 EPlOPUG00000003531 EPlOPUG00000003120 OPUNC10G09970 OPUNC03G19530 OPUNC03G36620
OPUNC03G12800 OPUNC12G02760 OPUNC03G31550 OPUNC03G04580 EPlOPUG00000001565 OPUNC01G33690 OPUNC02G21140 OPUNC01G17170 OPUNC01G17830 EPlOPUG00000002691 OPUNC02G33010 OPUNC06G14080 OPUNC09G04700 OPUNC01G41710 OPUNC01G17750 OPUNC12G17040 OPUNC08G06290 OPUNC04G17230 OPUNC01G14030 OPUNC09G04450 OPUNC01G03960 OPUNC01G07420 OPUNC02G34300 OPUNC02G06120 OPUNC02G16050
OPUNC04G16150 OPUNC05G01730 OPUNC12G04700 OPUNC03G28300 OPUNC02G03610 OPUNC06G17930 EPlOPUG00000002398 OPUNC10G03580 OPUNC02G27740 OPUNC02G29710 OPUNC08G01440 OPUNC01G20060 OPUNC01G02990 OPUNC05G16500 OPUNC01G08880 OPUNC04G17590 OPUNC05G23250 OPUNC07G22800 OPUNC05G05830 OPUNC03G34750 OPUNC05G01190 OPUNC02G08590 OPUNC09G01810 OPUNC07G10360 OPUNC06G00070
OPUNC02G16620 OPUNC02G19750 OPUNC06G13250 OPUNC12G08050 OPUNC03G04650 OPUNC07G19090 OPUNC07G25180 EPlOPUG00000000480 OPUNC10G03490 OPUNC05G05890 OPUNC07G08830 OPUNC05G09180 OPUNC05G13730 OPUNC07G24820 OPUNC07G16530 OPUNC03G08030 OPUNC12G04640 OPUNC01G35480 EPlOPUG00000003839 OPUNC03G35140 OPUNC02G08290 OPUNC03G38510 OPUNC06G11620 OPUNC06G18130 OPUNC05G09580
OPUNC03G10520 OPUNC04G22870 OPUNC07G08950 EPlOPUG00000001697 OPUNC02G06990 OPUNC11G20120 OPUNC06G09070 EPlOPUG00000004703 EPlOPUG00000001601 EPlOPUG00000003078 OPUNC06G21570 OPUNC01G27840 OPUNC10G08730 OPUNC07G06760 OPUNC02G13830 OPUNC06G01940 OPUNC03G33650 OPUNC01G39350 EPlOPUG00000001614 OPUNC04G16760 OPUNC12G12350 OPUNC03G15010 OPUNC03G37750 EPlOPUG00000003905 OPUNC12G17530
OPUNC07G01670 OPUNC03G05720 EPlOPUG00000003980 OPUNC04G01670 OPUNC07G13460 EPlOPUG00000003653 EPlOPUG00000002512 EPlOPUG00000002296 OPUNC07G03820 OPUNC12G15170 EPlOPUG00000003135 OPUNC09G14070 OPUNC06G05730 OPUNC08G12120 OPUNC09G14060 OPUNC10G02720 OPUNC02G35080 OPUNC09G07400 OPUNC06G05350 EPlOPUG00000004132 OPUNC02G00890 EPlOPUG00000004296 OPUNC01G23840 EPlOPUG00000001288 OPUNC05G06960
OPUNC07G16660 OPUNC01G44520 OPUNC01G06780 OPUNC12G04090 OPUNC02G19930 OPUNC02G02310 OPUNC01G10620 OPUNC03G21390 OPUNC02G26460 OPUNC05G12860 EPlOPUG00000003066 EPlOPUG00000004315 EPlOPUG00000005042 OPUNC10G00420 OPUNC07G05450 OPUNC07G25370 OPUNC03G25230 OPUNC01G39830 OPUNC07G06160 OPUNC02G01680 OPUNC12G15260 OPUNC03G17620 OPUNC09G18400 OPUNC09G02140 OPUNC05G21620
OPUNC12G12880 OPUNC04G02650 OPUNC09G07870 OPUNC06G25240 OPUNC02G04190 OPUNC10G12990 EPlOPUG00000004224 EPlOPUG00000000297 OPUNC03G37480 OPUNC06G01420 OPUNC03G20070 OPUNC07G08200 OPUNC02G10630 OPUNC01G06670 OPUNC11G07330 OPUNC04G09690 OPUNC02G07520 OPUNC06G03920 OPUNC10G00600 OPUNC01G04780 EPlOPUG00000004776 EPlOPUG00000004257 OPUNC08G06930 OPUNC07G08090 OPUNC10G01250
OPUNC05G07130 OPUNC01G33510 OPUNC03G09080 OPUNC01G02590 OPUNC03G22640 OPUNC06G16880 OPUNC02G30640 OPUNC10G01990 EPlOPUG00000003876 OPUNC08G06190 OPUNC07G12210 OPUNC10G13300 OPUNC03G19310 OPUNC04G00910 OPUNC02G28490 OPUNC02G21820 OPUNC03G08640 OPUNC10G14070 EPlOPUG00000004499 OPUNC06G15390 OPUNC04G14280 OPUNC07G19500 OPUNC06G05140 OPUNC10G03150 OPUNC09G04210
OPUNC02G23400 OPUNC08G18470 OPUNC03G27490 EPlOPUG00000004576 OPUNC06G02800 OPUNC04G02270 OPUNC05G05320 EIF6 OPUNC09G06130 OPUNC12G13470 OPUNC03G23560 OPUNC08G07410 OPUNC04G04600 OPUNC02G15720 OPUNC04G05740 OPUNC05G16120 EPlOPUG00000001699 OPUNC08G16270 OPUNC03G31430 OPUNC01G41130 OPUNC06G09480 OPUNC04G05370 OPUNC03G29100 OPUNC01G26430 OPUNC01G20000
OPUNC12G09520 OPUNC10G18180 OPUNC11G01540 OPUNC08G15150 EPlOPUG00000000977 EPlOPUG00000000853 OPUNC01G18020 OPUNC12G06460 OPUNC01G03880 OPUNC01G29490 OPUNC07G19350 OPUNC07G19820 OPUNC06G23150 OPUNC03G22330 OPUNC04G02510 EPlOPUG00000005206 OPUNC01G22170 OPUNC08G20600 OPUNC09G05730 EPlOPUG00000004507 OPUNC01G42690 EPlOPUG00000002408 OPUNC07G14640 OPUNC05G01690 OPUNC02G02950
OPUNC07G23210 OPUNC07G07240 OPUNC11G11460 OPUNC04G26780 OPUNC05G04370 OPUNC07G23500 EPlOPUG00000005060 OPUNC05G15550 OPUNC11G01210 OPUNC08G21990 EPlOPUG00000005168 OPUNC01G00220 OPUNC05G24660 OPUNC01G10000 EPlOPUG00000000657 OPUNC02G24880 OPUNC03G26730 OPUNC11G13960 OPUNC06G01650 OPUNC06G06980 OPUNC01G30690 OPUNC05G13830 OPUNC01G29930 OPUNC10G03320 OPUNC08G15990
EPlOPUG00000000244 EPlOPUG00000004935 OPUNC03G14990 EPlOPUG00000005021 OPUNC04G26380 OPUNC05G11990 OPUNC02G07080 OPUNC10G12860 OPUNC08G14080 OPUNC03G06370 OPUNC09G03920 OPUNC05G17870 OPUNC08G01580 OPUNC04G03970 OPUNC10G01460 OPUNC10G16080 OPUNC02G33160 OPUNC11G11700 EPlOPUG00000001726 OPUNC06G05990 OPUNC04G17440 OPUNC08G11600 OPUNC09G12400 OPUNC01G40470 OPUNC06G14430
OPUNC07G02490 EPlOPUG00000003978 OPUNC04G13100 OPUNC09G13050 OPUNC07G16820 OPUNC02G32610 OPUNC05G00040 OPUNC05G09640 OPUNC06G11160 OPUNC01G01620 OPUNC07G17150 OPUNC10G01270 OPUNC01G32720 EPlOPUG00000003040 OPUNC06G05460 OPUNC08G03070 OPUNC05G10970 OPUNC06G23180 EPlOPUG00000000486 OPUNC01G40630 OPUNC02G06800 OPUNC07G05510 OPUNC07G22340 OPUNC06G12720 OPUNC01G38380
EPlOPUG00000000691 EPlOPUG00000001824 OPUNC03G34350 OPUNC03G18380 OPUNC04G19490 OPUNC02G26890 PU12 OPUNC03G24260 EPlOPUG00000002905 OPUNC07G11960 OPUNC09G16210 OPUNC03G11020 OPUNC05G03690 EPlOPUG00000001806 OPUNC07G13880 OPUNC12G17940 OPUNC03G19000 OPUNC08G16230 EPlOPUG00000002629 OPUNC02G15430 OPUNC03G00870 OPUNC01G28920 OPUNC09G14680 OPUNC01G15790 OPUNC10G03930
OPUNC08G01430 OPUNC09G17970 OPUNC02G01940 EPlOPUG00000001794 OPUNC05G11080 EPlOPUG00000004857 OPUNC03G36080 OPUNC05G25470 OPUNC04G25970 OPUNC03G12720 OPUNC07G25390 OPUNC10G16560 OPUNC02G34380 OPUNC09G17870 OPUNC03G19950 OPUNC03G26990 EPlOPUG00000005076 OPUNC03G36220 OPUNC03G18050 OPUNC09G06140 OPUNC04G27500 OPUNC02G26090 OPUNC09G14340 OPUNC02G10170 OPUNC05G16990
OPUNC02G31450 OPUNC09G17160 OPUNC02G11010 EPlOPUG00000000284 OPUNC01G01010 OPUNC08G21970 EPlOPUG00000002773 OPUNC04G22200 OPUNC01G06830 OPUNC05G01160 EPlOPUG00000002126 OPUNC02G21190 EPlOPUG00000003250 EPlOPUG00000001823 OPUNC06G03400 OPUNC06G00240 OPUNC03G26030 OPUNC03G12030 OPUNC02G04630 OPUNC01G22120 OPUNC08G01640 OPUNC01G03850 OPUNC02G34570 OPUNC05G07560 EPlOPUG00000004928
EPlOPUG00000003030 EPlOPUG00000003183 OPUNC02G06610 OPUNC04G13720 EPlOPUG00000005128 EPlOPUG00000001648 OPUNC07G13800 EPlOPUG00000001367 OPUNC01G41560 OPUNC04G18350 OPUNC08G21540 OPUNC08G02510 OPUNC09G09330 OPUNC08G02280 EPlOPUG00000001450 OPUNC03G00840 OPUNC07G17080 OPUNC02G22310 OPUNC05G10340 OPUNC08G13550 OPUNC08G12030 OPUNC04G21460 OPUNC02G30160 OPUNC11G05280 OPUNC03G03140
OPUNC11G09860 OPUNC04G20670 OPUNC03G02560 OPUNC11G11450 OPUNC11G08700 OPUNC03G30690 EPlOPUG00000003656 OPUNC04G07120 OPUNC10G07830 OPUNC03G31250 OPUNC05G18090 OPUNC01G12680 OPUNC03G20110 OPUNC11G02580 OPUNC01G28410 OPUNC01G33500 OPUNC08G13790 OPUNC06G00920 OPUNC07G08730 OPUNC02G05800 OPUNC08G15480

Regulon: OPUNC02G28540 targets
